S-adenosyl-L-methionine cycle

Organism: Trifolium pratense
Source: Plant Reactome R-TPR-1119501; GO: L-methionine cycle (GO:0033353)

Inferred computationally, by protein orthology, from the curated rice pathway; names of forms and residue numbers follow that pathway's proteins.

Part of: Amino acid metabolism

Steps in order:

1. Adenosylhomocysteinase
AdoHcy + H2O -> LHCYS + Ade-Rib
Compartment: cytosol
Catalysed by: Tp57577_TGAC_v2_gene25381, adenosylhomocysteinase activity (EC 3.13.2.1)
Where:
  AdoHcy = S-adenosyl-L-homocysteine zwitterion
  LHCYS = L-homocysteine
  Ade-Rib = adenosine
Followed by: step 2

2. 5-methyltetrahydropteroyltriglutamate--homocysteine S-methyltransferase
LHCYS + 5-methyltetrahydropteroyltri-L-glutamate -> L-Met + tetrahydropteroyltri-L-glutamate
Compartment: cytosol
Catalysed by: Homologues of 5-methyltetrahydropteroyltriglutamate--homocysteine methyltransferase (LOC_OS12G42876.1), 5-methyltetrahydropteroyltriglutamate-homocysteine S-methyltransferase activity (EC 2.1.1.14)
Where:
  5-methyltetrahydropteroyltri-L-glutamate = 5-methyltetrahydropteroyltri-L-glutamic acid
  L-Met = L-methionine zwitterion
  tetrahydropteroyltri-L-glutamate = tetrahydropteroyltri-L-glutamic acid
  Homologues of 5-methyltetrahydropteroyltriglutamate--homocysteine methyltransferase (LOC_OS12G42876.1) = any of LOC123890120, Tp57577_TGAC_v2_gene29878, LOC123909968
Follows, from another pathway: cystathionine beta-lyase (in Methionine biosynthesis II)
Followed by: step 3

3. Methionine adenosyltransferase
L-Met + ATP + H2O -> AdoMet + Pi + PPi
Compartment: cytosol
Catalysed by: LOC123891065, methionine adenosyltransferase activity (EC 2.5.1.6)
Where:
  AdoMet = S-adenosyl-L-methionine zwitterion
Leads on, in another pathway, to: 1-aminocyclopropane-1-carboxylate synthase (in Methionine salvage pathway)

Members (5): LOC123890120, LOC123891065, LOC123909968, Tp57577_TGAC_v2_gene25381, Tp57577_TGAC_v2_gene29878